Organism: Miscanthus sinensis
Source: MsinensisCyc enzyme list, placed on PMN pathways by enzyme name (computationally predicted pathway/genome database)

Reactions in order:
1. L-tyrosine + 2-oxoglutarate <=> 3-(4-hydroxyphenyl)pyruvate + L-glutamate (EC 2.6.1.1, 2.6.1.57, 2.6.1.5, 2.6.1.27)
   enzyme: tyrosine aminotransferase, encoded by MisinT106500, Misin08G126900, Misin05G060700, Misin19G021300, Misin10G168300, Misin09G194100, MisinT438500, Misin06G038700
2. 3-(4-hydroxyphenyl)pyruvate + dioxygen => CO2 + homogentisate (EC 1.13.11.27)
   enzyme: 4-hydroxyphenylpyruvate dioxygenase, encoded by Misin07G052900, Misin08G053500, Misin04G104100
3. dioxygen + homogentisate => H+ + 4-maleyl-acetoacetate (EC 1.13.11.5)
   enzyme: homogentisate oxygenase, encoded by MisinT047100, Misin19G005400
4. 4-maleyl-acetoacetate => 4-fumaryl-acetoacetate (EC 5.2.1.2)
   no enzyme is linked to this step in the database
5. 4-fumaryl-acetoacetate + H2O => fumarate + acetoacetate + H+ (EC 3.7.1.2)
   enzyme: fumarylacetoacetate hydrolase, encoded by Misin07G077700, Misin08G098400

Genes (15): MisinT106500, Misin08G126900, Misin05G060700, Misin19G021300, Misin10G168300, Misin09G194100, MisinT438500, Misin06G038700, Misin07G052900, Misin08G053500, Misin04G104100, MisinT047100, Misin19G005400, Misin07G077700, Misin08G098400

Pathway name: L-tyrosine degradation I

Identifier: TYRFUMCAT-PWY
Synonyms: tyrosine fumarate catabolism
Pathway class: L-tyrosine Degradation
Evidence in the reference record: computational

Summary (from the reference record of this pathway):
This pathway of L-tyrosine degradation has been characterized in mammals, some bacteria, and the fungi Aspergillus nidulans and Aspergillus fumigatus [PMID 9734339, 7568087, 15262943, 19028908] and reviewed in [PMID 15581571] and [PMID 11567547]. L-Phenylalanine degradation shares this pathway after its initial hydroxylation to L-tyrosine (see MetaCyc pathway L-phenylalanine degradation I (aerobic)). Aspergillus nidulans also degrades phenylacetate via 2-hydroxyphenylacetate to homogentisate using this pathway [PMID 7673153]. The pathway ends in intermediates of central metabolism, as indicated by the pathway links. Deficiencies of enzymes in this pathway have been associated with several human genetic disorders (as indicated in the comments for the individual enzymes in this pathway). Homogentisate is a central intermediate. In addition to being further catabolized, it can also be a biosynthetic precursor for melanins (in [PMID 8071207]), and is used by higher plants in the biosynthesis of plastoquinone and tocopherols (in [PMID 15157070] and reviewed in [PMID 15581571]) (see MetaCyc pathways plastoquinol-9 biosynthesis I and vitamin E biosynthesis (tocopherols)).

This pathway does not occur in Escherichia coli and Salmonella, which cannot utilize L-tyrosine as a carbon and energy source (McFall, E. and Newman E. G. in [Neidhardt87]). The pathway is also lacking in the yeast Saccharomyces cerevisiae which uses a limited number of carbon sources for growth, but can use most amino acids as sole nitrogen source (in [PMID 15933030]) (see MetaCyc pathways L-phenylalanine degradation II (anaerobic) and L-phenylalanine degradation III).

A variation of this pathway has been reported in some Gram positive bacteria that can degrade L-tyrosine via 2,5-dihydroxyphenylacetate (homoprotocatechuate), rather than homogentisate, to pyruvate and succinate [PMID 931949, 20216]. Another variation has been shown in the gram positive bacterium Nocardia sp. 239 which can degrade L-tyrosine to homogentisate via p-hydroxyphenylpyruvate, p-hydroxyphenylacetaldehyde, and p-hydroxyphenylacetate. D- and L-phenylalanine were similarly degraded by this organism via the corresponding non-hydroxylated compounds [deBoer88a]. There is also evidence that the yeast Yarrowia lipolytica can degrade tyrosine to homogentisate through these intermediates [PMID 11472920]. Among the archaea, however, there is little information regarding aromatic amino acid degradation, even in the well studied hyperthermophile Pyrococcus furiosus (in [PMID 15803651]), although a preliminary pathway has been proposed [PMID 8206994].
